Organism: Mycobacterium cookii. Proteins placed by automatic annotation (unreviewed entries).

Sub-pathway: UDP-N-acetyl-alpha-D-glucosamine from N-acetyl-alpha-D-glucosamine 1-phosphate
Step 1 of 1: UDP-N-acetylglucosamine diphosphorylase (EC 2.7.7.23); glucosamine-1-phosphate N-acetyltransferase (EC 2.3.1.157). Genes: glmU (MCOO_21600, A0A7I7KVP7)
  N-acetyl-alpha-D-glucosamine 1-phosphate + UTP + H(+) = UDP-N-acetyl-alpha-D-glucosamine + diphosphate [RHEA:13509]
  alpha-D-glucosamine 1-phosphate + acetyl-CoA = N-acetyl-alpha-D-glucosamine 1-phosphate + CoA + H(+) [RHEA:13725]

Pathway: UDP-N-acetyl-alpha-D-glucosamine biosynthesis (nucleotide-sugar biosynthesis) in Mycobacterium cookii.
